Menaquinone biosynthesis in Bhargavaea ginsengi

Class: Quinol/quinone metabolism. Proteins placed by automatic annotation (unreviewed entries).

Sub-pathway: menaquinol from 1,4-dihydroxy-2-naphthoate
Step 1 of 2: 1,4-dihydroxy-2-naphthoate polyprenyltransferase (EC 2.5.1.74). Genes: menA (SAMN04488127_1701, A0A1H6Y4Y1)
  an all-trans-polyprenyl diphosphate + 1,4-dihydroxy-2-naphthoate + H(+) = a 2-demethylmenaquinol + CO2 + diphosphate [RHEA:26478]
Step 2 of 2: demethylmenaquinone methyltransferase (EC 2.1.1.163). Genes: menG (SAMN04488127_0088, A0A1H6SBA9)
  a 2-demethylmenaquinol + S-adenosyl-L-methionine = a menaquinol + S-adenosyl-L-homocysteine + H(+) [RHEA:42640]

Not placed at a step:
Member: o-succinylbenzoate synthase (EC 4.2.1.113). Genes: menC (SAMN04488127_0588, A0A1H6U2X7)
  (1R,6R)-6-hydroxy-2-succinyl-cyclohexa-2,4-diene-1-carboxylate = 2-succinylbenzoate + H2O [RHEA:10196]
Member: o-succinylbenzoate--CoA ligase (EC 6.2.1.26). Genes: menE (SAMN04488127_1696, A0A1H6YC80)
  2-succinylbenzoate + ATP + CoA = 2-succinylbenzoyl-CoA + AMP + diphosphate [RHEA:17009]
Member: 2-succinyl-5-enolpyruvyl-6-hydroxy-3-cyclohexene-1-carboxylic-acid synthase (EC 2.2.1.9). Genes: menD (SAMN04488127_1699, A0A1H6Y0P0)
  isochorismate + 2-oxoglutarate + H(+) = 5-enolpyruvoyl-6-hydroxy-2-succinyl-cyclohex-3-ene-1-carboxylate + CO2 [RHEA:25593]
Member: 2-succinyl-6-hydroxy-2,4-cyclohexadiene-1-carboxylate synthase (EC 4.2.99.20). Genes: menH (SAMN04488127_1698, A0A1H6Y332)
  5-enolpyruvoyl-6-hydroxy-2-succinyl-cyclohex-3-ene-1-carboxylate = (1R,6R)-6-hydroxy-2-succinyl-cyclohexa-2,4-diene-1-carboxylate + pyruvate [RHEA:25597]
Member: 1,4-dihydroxy-2-naphthoyl-CoA synthase (EC 4.1.3.36). Genes: menB (SAMN04488127_1697, A0A1H6Y714)
  2-succinylbenzoyl-CoA + H(+) = 1,4-dihydroxy-2-naphthoyl-CoA + H2O [RHEA:26562]
